Cell cycle organisation > organellar DNA replication > single-stranded DNA (ssDNA) maintenance > ssDNA-binding protein (OSB)
Populus trichocarpa, MapMan bin assignment (PLAZA 5.0)

Identifier: 13.5.5.2
Parent bin: Cell cycle organisation > organellar DNA replication > single-stranded DNA (ssDNA) maintenance

Genes assigned to this bin (5):
LOC18095520, LOC18104947, LOC7454322, LOC7480001, Potri.002G129166
